AGORA2 Cedecea davisae DSM 4568: Pyrimidine catabolism
Organism: Cedecea davisae DSM 4568
15 reactions and 11 genes.

1. Cytosine Deaminase (CSND), EC 3.5.4.1
   cytosine + H2O + H+ → Ammonium + uracil  (cytosol)
   Genes: g.32230.CDS.3956

2. Pyrimidine-Nucleoside Phosphorylase (Uracil) (PYNP2r), EC 2.4.2.2, 2.4.2.3
   phosphate + Uridine ⇌ alpha-D-Ribose 1-phosphate + uracil  (cytosol)
   Genes: g.32230.CDS.4142

3. dCTP aminohydrolase (dUMP-forming) (DCTPAH)
   dCTP + 2 H2O → dUMP + Ammonium + Diphosphate  (cytosol)
   Genes: g.32230.CDS.2583

4. 5-Nucleotidase (dUMP) (NTD1), EC 3.1.3.5, 3.1.3.89
   dUMP + H2O → Deoxyuridine + phosphate  (cytosol)
   Genes: g.32230.CDS.3098 or (g.32230.CDS.3946 or g.32230.CDS.1857)

5. Dihydropyrimidinase (5, 6-Dihydrouracil) (DHPM1), EC 3.5.2.2
   5,6-dihydrouracil + H2O → N-carbamoyl-beta-alaninate + H+  (cytosol)
   Genes: g.32230.CDS.383

6. Dihydropyrimidinase (Dihydrothymine) (DHPM2), EC 3.5.2.2
   5,6-dihydrothymine + H2O → 3-Ureidoisobutyrate + H+  (cytosol)
   Genes: g.32230.CDS.383

7. DUTP Diphosphatase (DUTPDP), EC 3.6.1.-, 3.6.1.23, 3.6.1.9
   dUTP + H2O → dUMP + H+ + Diphosphate  (cytosol)
   Genes: g.32230.CDS.4080 or g.32230.CDS.95

8. 5-Methylcytosine aminohydrolase (MCSNAH1r), EC 3.5.4.1
   5-Methylcytosine + H2O + H+ → Ammonium + Thymine  (cytosol)
   Genes: g.32230.CDS.3956

9. Thymidine Phosphorylase (TMDPP), EC 2.4.2.2, 2.4.2.4
   phosphate + Thymidine ⇌ 2-Deoxy-D-ribose 1-phosphate + Thymine  (cytosol)
   Genes: g.32230.CDS.156

10. 5-Nucleotidase (UMP) (NTD2), EC 3.1.3.5
   H2O + UMP → phosphate + Uridine  (cytosol)
   Genes: g.32230.CDS.3098

11. 5-Nucleotidase (dCMP) (NTD3), EC 3.1.3.5, 3.1.3.89
   dCMP + H2O → Deoxycytidine + phosphate  (cytosol)
   Genes: g.32230.CDS.3098

12. Deoxycytidine Deaminase (DCYTD), EC 3.5.4.5
   Deoxycytidine + H2O + H+ → Deoxyuridine + Ammonium  (cytosol)
   Genes: g.32230.CDS.2583 or g.32230.CDS.241

13. 5-Nucleotidase (CMP) (NTD4), EC 3.1.3.5, 3.1.3.91
   CMP + H2O → Cytidine + phosphate  (cytosol)
   Genes: g.32230.CDS.3098

14. Cytidine Deaminase (CYTD), EC 3.5.4.5
   Cytidine + H2O + H+ → Ammonium + Uridine  (cytosol)
   Genes: g.32230.CDS.2583 or g.32230.CDS.241

15. 5-Nucleotidase (dTMP) (NTD5), EC 3.1.3.35, 3.1.3.5, 3.1.3.89
   dTMP + H2O → phosphate + Thymidine  (cytosol)
   Genes: g.32230.CDS.3098